Metabolism and regulation

Organism: Actinidia chinensis
Source: Plant Reactome R-ACH-2744345; GO: metabolic process (GO:0008152)

Inferred computationally, by protein orthology, from the curated rice pathway; names of forms and residue numbers follow that pathway's proteins.

Sub-pathways:
- Generation of precursor metabolites and energy
- Amino acid metabolism
- Amine and polyamine biosynthesis
- Carbohydrate metabolism
- Cofactor biosyntheses
- Detoxification
- Hormone signaling, transport, and metabolism
- Secondary metabolism
- Fatty acid and lipid metabolism
- Inorganic nutrients metabolism
- Nucleotide metabolism
- Photorespiration

Genes (sub-pathways included) (1395): CEY00_Acc00006, CEY00_Acc00023, CEY00_Acc00026, CEY00_Acc00069, CEY00_Acc00147, CEY00_Acc00209, CEY00_Acc00259, CEY00_Acc00272, CEY00_Acc00280, CEY00_Acc00356, CEY00_Acc00368, CEY00_Acc00375, CEY00_Acc00380, CEY00_Acc00389, CEY00_Acc00447, CEY00_Acc00521, CEY00_Acc00525, CEY00_Acc00577, CEY00_Acc00581, CEY00_Acc00635, CEY00_Acc00759, CEY00_Acc00764, CEY00_Acc00778, CEY00_Acc00789, CEY00_Acc00818, CEY00_Acc00822, CEY00_Acc00846, CEY00_Acc00918, CEY00_Acc00932, CEY00_Acc00966, CEY00_Acc00985, CEY00_Acc01044, CEY00_Acc01070, CEY00_Acc01082, CEY00_Acc01097, CEY00_Acc01105, CEY00_Acc01115, CEY00_Acc01123, CEY00_Acc01134, CEY00_Acc01145, CEY00_Acc01217, CEY00_Acc01228, CEY00_Acc01229, CEY00_Acc01230, CEY00_Acc01282, CEY00_Acc01331, CEY00_Acc01338, CEY00_Acc01464, CEY00_Acc01481, CEY00_Acc01582, CEY00_Acc01591, CEY00_Acc01592, CEY00_Acc01594, CEY00_Acc01598, CEY00_Acc01615, CEY00_Acc01616, CEY00_Acc01618, CEY00_Acc01624, CEY00_Acc01626, CEY00_Acc01635, CEY00_Acc01653, CEY00_Acc01673, CEY00_Acc01723, CEY00_Acc01807, CEY00_Acc01827, CEY00_Acc01843, CEY00_Acc01908, CEY00_Acc01964, CEY00_Acc01992, CEY00_Acc02000, CEY00_Acc02044, CEY00_Acc02127, CEY00_Acc02134, CEY00_Acc02144, CEY00_Acc02178, CEY00_Acc02191, CEY00_Acc02238, CEY00_Acc02242, CEY00_Acc02249, CEY00_Acc02254, CEY00_Acc02255, CEY00_Acc02288, CEY00_Acc02366, CEY00_Acc02418, CEY00_Acc02453, CEY00_Acc02472, CEY00_Acc02493, CEY00_Acc02496, CEY00_Acc02529, CEY00_Acc02541, CEY00_Acc02553, CEY00_Acc02556, CEY00_Acc02557, CEY00_Acc02618, CEY00_Acc02730, CEY00_Acc02742, CEY00_Acc02790, CEY00_Acc02848, CEY00_Acc02850, CEY00_Acc02854, CEY00_Acc02866, CEY00_Acc02871, CEY00_Acc02873, CEY00_Acc02898, CEY00_Acc02910, CEY00_Acc02918, CEY00_Acc02965, CEY00_Acc02971, CEY00_Acc03033, CEY00_Acc03083, CEY00_Acc03131, CEY00_Acc03134, CEY00_Acc03231, CEY00_Acc03251, CEY00_Acc03266, CEY00_Acc03291, CEY00_Acc03299, CEY00_Acc03311, CEY00_Acc03551, CEY00_Acc03562, CEY00_Acc03568, CEY00_Acc03588, CEY00_Acc03589, CEY00_Acc03602, CEY00_Acc03641, CEY00_Acc03670, CEY00_Acc03686, CEY00_Acc03702, CEY00_Acc03704, CEY00_Acc03729, CEY00_Acc03739, CEY00_Acc03753, CEY00_Acc03768, CEY00_Acc03785, CEY00_Acc03906, CEY00_Acc03917, CEY00_Acc03927, CEY00_Acc03941, CEY00_Acc03946, CEY00_Acc03989, CEY00_Acc03996, CEY00_Acc04002, CEY00_Acc04007, CEY00_Acc04008, CEY00_Acc04067, CEY00_Acc04097, CEY00_Acc04153, CEY00_Acc04171, CEY00_Acc04179, CEY00_Acc04212, CEY00_Acc04223, CEY00_Acc04230, CEY00_Acc04249, CEY00_Acc04274, CEY00_Acc04331, CEY00_Acc04336, CEY00_Acc04378, CEY00_Acc04388, CEY00_Acc04434, CEY00_Acc04449, CEY00_Acc04469, CEY00_Acc04493, CEY00_Acc04515, CEY00_Acc04537, CEY00_Acc04563, CEY00_Acc04567, CEY00_Acc04598, CEY00_Acc04618, CEY00_Acc04624, CEY00_Acc04643, CEY00_Acc04664, CEY00_Acc04699, CEY00_Acc04718, CEY00_Acc04755, CEY00_Acc04784, CEY00_Acc04814, CEY00_Acc04823, CEY00_Acc04830, CEY00_Acc04867, CEY00_Acc04870, CEY00_Acc04878, CEY00_Acc04879, CEY00_Acc04898, CEY00_Acc04950, CEY00_Acc05038, CEY00_Acc05051, CEY00_Acc05104, CEY00_Acc05107, CEY00_Acc05108, CEY00_Acc05191, CEY00_Acc05202, CEY00_Acc05205, CEY00_Acc05229, CEY00_Acc05265, CEY00_Acc05266, CEY00_Acc05310, CEY00_Acc05319, CEY00_Acc05332, CEY00_Acc05333, CEY00_Acc05339, CEY00_Acc05343, CEY00_Acc05355, CEY00_Acc05356, CEY00_Acc05365, CEY00_Acc05405, CEY00_Acc05415, CEY00_Acc05453, CEY00_Acc05502, CEY00_Acc05509, CEY00_Acc05528, CEY00_Acc05547, CEY00_Acc05576, CEY00_Acc05600, CEY00_Acc05605, CEY00_Acc05612, CEY00_Acc05620, CEY00_Acc05636, CEY00_Acc05656, CEY00_Acc05674, CEY00_Acc05676, CEY00_Acc05729, CEY00_Acc05730, CEY00_Acc05764, CEY00_Acc05786, CEY00_Acc05797, CEY00_Acc05820, CEY00_Acc05841, CEY00_Acc05858, CEY00_Acc05869, CEY00_Acc05897, CEY00_Acc05898, CEY00_Acc05945, CEY00_Acc05952, CEY00_Acc05953, CEY00_Acc05955, CEY00_Acc05967, CEY00_Acc05968, CEY00_Acc05998, CEY00_Acc06051, CEY00_Acc06154, CEY00_Acc06194, CEY00_Acc06197, CEY00_Acc06217, CEY00_Acc06239, CEY00_Acc06283, CEY00_Acc06406, CEY00_Acc06453, CEY00_Acc06472, CEY00_Acc06511, CEY00_Acc06528, CEY00_Acc06544, CEY00_Acc06590, CEY00_Acc06612, CEY00_Acc06659, CEY00_Acc06663, CEY00_Acc06668, CEY00_Acc06700, CEY00_Acc06714, CEY00_Acc06754, CEY00_Acc06762, CEY00_Acc06802, CEY00_Acc06814, CEY00_Acc06815, CEY00_Acc06825, CEY00_Acc06833, CEY00_Acc06834, CEY00_Acc06867, CEY00_Acc06921, CEY00_Acc06952, CEY00_Acc06985, CEY00_Acc07015, CEY00_Acc07034, CEY00_Acc07035, CEY00_Acc07052, CEY00_Acc07062, CEY00_Acc07063, CEY00_Acc07071, CEY00_Acc07087, CEY00_Acc07091, CEY00_Acc07097, CEY00_Acc07106, CEY00_Acc07179, CEY00_Acc07192, CEY00_Acc07197, CEY00_Acc07206, CEY00_Acc07211, CEY00_Acc07214, CEY00_Acc07257, CEY00_Acc07276, CEY00_Acc07280, CEY00_Acc07297, CEY00_Acc07367, CEY00_Acc07391, CEY00_Acc07470, CEY00_Acc07485, CEY00_Acc07491, CEY00_Acc07562, CEY00_Acc07567, CEY00_Acc07659, CEY00_Acc07660, CEY00_Acc07715, CEY00_Acc07733, CEY00_Acc07765, CEY00_Acc07772, CEY00_Acc07803, CEY00_Acc07829, CEY00_Acc07844, CEY00_Acc07864, CEY00_Acc07901, CEY00_Acc07912, CEY00_Acc07913, CEY00_Acc07921, CEY00_Acc07939, CEY00_Acc07970, CEY00_Acc08006, CEY00_Acc08083, CEY00_Acc08104, CEY00_Acc08115, CEY00_Acc08116, CEY00_Acc08121, CEY00_Acc08122, CEY00_Acc08161, CEY00_Acc08165, CEY00_Acc08183, CEY00_Acc08230, CEY00_Acc08354, CEY00_Acc08366, CEY00_Acc08405, CEY00_Acc08407, CEY00_Acc08427, CEY00_Acc08433, CEY00_Acc08452, CEY00_Acc08463, CEY00_Acc08480, CEY00_Acc08481, CEY00_Acc08485, CEY00_Acc08530, CEY00_Acc08534, CEY00_Acc08568, CEY00_Acc08618, CEY00_Acc08655, CEY00_Acc08656, CEY00_Acc08661, CEY00_Acc08800, CEY00_Acc08851, CEY00_Acc08964, CEY00_Acc08968, CEY00_Acc09031, CEY00_Acc09032, CEY00_Acc09033, CEY00_Acc09105, CEY00_Acc09107, CEY00_Acc09108, CEY00_Acc09115, CEY00_Acc09128, CEY00_Acc09164, CEY00_Acc09200, CEY00_Acc09261, CEY00_Acc09283, CEY00_Acc09291, CEY00_Acc09294, CEY00_Acc09302, CEY00_Acc09304, CEY00_Acc09358, CEY00_Acc09390, CEY00_Acc09394, CEY00_Acc09404, CEY00_Acc09423, CEY00_Acc09433, CEY00_Acc09469, CEY00_Acc09481, CEY00_Acc09556, CEY00_Acc09564, CEY00_Acc09601, CEY00_Acc09602, CEY00_Acc09606, CEY00_Acc09627, CEY00_Acc09671, CEY00_Acc09681, CEY00_Acc09702, CEY00_Acc09703, CEY00_Acc09706, CEY00_Acc09717, CEY00_Acc09741, CEY00_Acc09744, CEY00_Acc09748, CEY00_Acc09814, CEY00_Acc09837, CEY00_Acc09847, CEY00_Acc09897, CEY00_Acc09905, CEY00_Acc09988, CEY00_Acc10000, CEY00_Acc10023, CEY00_Acc10027, CEY00_Acc10095, CEY00_Acc10118, CEY00_Acc10123, CEY00_Acc10137, CEY00_Acc10173, CEY00_Acc10178, CEY00_Acc10203, CEY00_Acc10263, CEY00_Acc10264, CEY00_Acc10268, CEY00_Acc10291, CEY00_Acc10322, CEY00_Acc10356, CEY00_Acc10430, CEY00_Acc10438, CEY00_Acc10445, CEY00_Acc10459, CEY00_Acc10474, CEY00_Acc10484, CEY00_Acc10553, CEY00_Acc10561, CEY00_Acc10565, CEY00_Acc10621, CEY00_Acc10624, CEY00_Acc10625, CEY00_Acc10626, CEY00_Acc10665, CEY00_Acc10667, CEY00_Acc10681, CEY00_Acc10710, CEY00_Acc10720, CEY00_Acc10726, CEY00_Acc10748, CEY00_Acc10749, CEY00_Acc10758, CEY00_Acc10760, CEY00_Acc10824, CEY00_Acc10856, CEY00_Acc10857, CEY00_Acc10859, CEY00_Acc10875, CEY00_Acc10882, CEY00_Acc10883, CEY00_Acc10906, CEY00_Acc10914, CEY00_Acc10985, CEY00_Acc11015, CEY00_Acc11027, CEY00_Acc11050, CEY00_Acc11069, CEY00_Acc11070, CEY00_Acc11099, CEY00_Acc11118, CEY00_Acc11136, CEY00_Acc11162, CEY00_Acc11187, CEY00_Acc11202, CEY00_Acc11268, CEY00_Acc11301, CEY00_Acc11334, CEY00_Acc11357, CEY00_Acc11360, CEY00_Acc11365, CEY00_Acc11393, CEY00_Acc11482, CEY00_Acc11520, CEY00_Acc11527, CEY00_Acc11528, CEY00_Acc11555, CEY00_Acc11566, CEY00_Acc11579, CEY00_Acc11617, CEY00_Acc11621, CEY00_Acc11625, CEY00_Acc11666, CEY00_Acc11682, CEY00_Acc11687, CEY00_Acc11688, CEY00_Acc11807, CEY00_Acc11824, CEY00_Acc11853, CEY00_Acc11906, CEY00_Acc11924, CEY00_Acc11966, CEY00_Acc11984, CEY00_Acc11998, CEY00_Acc12003, CEY00_Acc12019, CEY00_Acc12100, CEY00_Acc12151, CEY00_Acc12156, CEY00_Acc12176, CEY00_Acc12218, CEY00_Acc12221, CEY00_Acc12226, CEY00_Acc12257, CEY00_Acc12273, CEY00_Acc12285, CEY00_Acc12286, CEY00_Acc12306, CEY00_Acc12325, CEY00_Acc12367, CEY00_Acc12383, CEY00_Acc12445, CEY00_Acc12458, CEY00_Acc12462, CEY00_Acc12472, CEY00_Acc12479, CEY00_Acc12548, CEY00_Acc12631, CEY00_Acc12656, CEY00_Acc12686, CEY00_Acc12705, CEY00_Acc12726, CEY00_Acc12738, CEY00_Acc12743, CEY00_Acc12755, CEY00_Acc12774, CEY00_Acc12786, CEY00_Acc12791, CEY00_Acc12829, CEY00_Acc12830, CEY00_Acc12916, CEY00_Acc12922, CEY00_Acc12926, CEY00_Acc12933, CEY00_Acc12985, CEY00_Acc13003, CEY00_Acc13019, CEY00_Acc13020, CEY00_Acc13028, CEY00_Acc13031, CEY00_Acc13068, CEY00_Acc13075, CEY00_Acc13090, CEY00_Acc13124, CEY00_Acc13147, CEY00_Acc13216, CEY00_Acc13232, CEY00_Acc13307, CEY00_Acc13330, CEY00_Acc13362, CEY00_Acc13381, CEY00_Acc13416, CEY00_Acc13419, CEY00_Acc13454, CEY00_Acc13467, CEY00_Acc13541, CEY00_Acc13542, CEY00_Acc13557, CEY00_Acc13570, CEY00_Acc13574, CEY00_Acc13591, CEY00_Acc13619, CEY00_Acc13645, CEY00_Acc13657, CEY00_Acc13685, CEY00_Acc13772, CEY00_Acc13773, CEY00_Acc13858, CEY00_Acc13895, CEY00_Acc13911, CEY00_Acc13915, CEY00_Acc13916, CEY00_Acc13954, CEY00_Acc13957, CEY00_Acc14002, CEY00_Acc14059, CEY00_Acc14074, CEY00_Acc14075, CEY00_Acc14088, CEY00_Acc14120, CEY00_Acc14154, CEY00_Acc14167, CEY00_Acc14189, CEY00_Acc14196, CEY00_Acc14218, CEY00_Acc14261, CEY00_Acc14266, CEY00_Acc14323, CEY00_Acc14328, CEY00_Acc14349, CEY00_Acc14495, CEY00_Acc14552, CEY00_Acc14564, CEY00_Acc14572, CEY00_Acc14575, CEY00_Acc14657, CEY00_Acc14659, CEY00_Acc14664, CEY00_Acc14672, CEY00_Acc14751, CEY00_Acc14789, CEY00_Acc14820, CEY00_Acc14822, CEY00_Acc14845, CEY00_Acc14846, CEY00_Acc14889, CEY00_Acc14896, CEY00_Acc14907, CEY00_Acc14926, CEY00_Acc15040, CEY00_Acc15074, CEY00_Acc15083, CEY00_Acc15134, CEY00_Acc15147, CEY00_Acc15149, CEY00_Acc15155, CEY00_Acc15166, CEY00_Acc15182, CEY00_Acc15200, CEY00_Acc15202, CEY00_Acc15221, CEY00_Acc15261, CEY00_Acc15386, CEY00_Acc15406, CEY00_Acc15421, CEY00_Acc15447, CEY00_Acc15519, CEY00_Acc15525, CEY00_Acc15527, CEY00_Acc15546, CEY00_Acc15575, CEY00_Acc15636, CEY00_Acc15645, CEY00_Acc15713, CEY00_Acc15731, CEY00_Acc15785, CEY00_Acc15818, CEY00_Acc15822, CEY00_Acc15853, CEY00_Acc15860, CEY00_Acc15877, CEY00_Acc15885, CEY00_Acc15901, CEY00_Acc15991, CEY00_Acc16025, CEY00_Acc16079, CEY00_Acc16091, CEY00_Acc16102, CEY00_Acc16103, CEY00_Acc16164, CEY00_Acc16182, CEY00_Acc16224, CEY00_Acc16257, CEY00_Acc16261, CEY00_Acc16308, CEY00_Acc16322, CEY00_Acc16340, CEY00_Acc16341, CEY00_Acc16351, CEY00_Acc16363, CEY00_Acc16365, CEY00_Acc16411, CEY00_Acc16412, CEY00_Acc16426, CEY00_Acc16433, CEY00_Acc16452, CEY00_Acc16454, CEY00_Acc16504, CEY00_Acc16518, CEY00_Acc16583, CEY00_Acc16596, CEY00_Acc16694, CEY00_Acc16720, CEY00_Acc16721, CEY00_Acc16731, CEY00_Acc16762, CEY00_Acc16773, CEY00_Acc16780, CEY00_Acc16803, CEY00_Acc16806, CEY00_Acc16811, CEY00_Acc16825, CEY00_Acc16836, CEY00_Acc16868, CEY00_Acc16888, CEY00_Acc16904, CEY00_Acc16917, CEY00_Acc16922, CEY00_Acc16953, CEY00_Acc16978, CEY00_Acc16989, CEY00_Acc17007, CEY00_Acc17065, CEY00_Acc17076, CEY00_Acc17123, CEY00_Acc17130, CEY00_Acc17164, CEY00_Acc17166, CEY00_Acc17169, CEY00_Acc17177, CEY00_Acc17197, CEY00_Acc17205, CEY00_Acc17239, CEY00_Acc17253, CEY00_Acc17255, CEY00_Acc17342, CEY00_Acc17381, CEY00_Acc17382, CEY00_Acc17386, CEY00_Acc17439, CEY00_Acc17449, CEY00_Acc17461, CEY00_Acc17467, CEY00_Acc17490, CEY00_Acc17498, CEY00_Acc17500, CEY00_Acc17526, CEY00_Acc17673, CEY00_Acc17688, CEY00_Acc17706, CEY00_Acc17708, CEY00_Acc17719, CEY00_Acc17725, CEY00_Acc17739, CEY00_Acc17764, CEY00_Acc17879, CEY00_Acc17892, CEY00_Acc17914, CEY00_Acc17926, CEY00_Acc17930, CEY00_Acc17942, CEY00_Acc17976, CEY00_Acc18037, CEY00_Acc18050, CEY00_Acc18072, CEY00_Acc18081, CEY00_Acc18108, CEY00_Acc18123, CEY00_Acc18139, CEY00_Acc18143, CEY00_Acc18155, CEY00_Acc18174, CEY00_Acc18178, CEY00_Acc18198, CEY00_Acc18238, CEY00_Acc18241, CEY00_Acc18290, CEY00_Acc18296, CEY00_Acc18323, CEY00_Acc18324, CEY00_Acc18331, CEY00_Acc18345, CEY00_Acc18380, CEY00_Acc18390, CEY00_Acc18419, CEY00_Acc18482, CEY00_Acc18560, CEY00_Acc18573, CEY00_Acc18576, CEY00_Acc18581, CEY00_Acc18584, CEY00_Acc18612, CEY00_Acc18661, CEY00_Acc18667, CEY00_Acc18687, CEY00_Acc18783, CEY00_Acc18784, CEY00_Acc18811, CEY00_Acc18819, CEY00_Acc18821, CEY00_Acc18827, CEY00_Acc18831, CEY00_Acc18853, CEY00_Acc18857, CEY00_Acc18869, CEY00_Acc18896, CEY00_Acc18908, CEY00_Acc18909, CEY00_Acc18923, CEY00_Acc18961, CEY00_Acc18962, CEY00_Acc19037, CEY00_Acc19038, CEY00_Acc19039, CEY00_Acc19073, CEY00_Acc19122, CEY00_Acc19149, CEY00_Acc19167, CEY00_Acc19169, CEY00_Acc19180, CEY00_Acc19186, CEY00_Acc19200, CEY00_Acc19218, CEY00_Acc19227, CEY00_Acc19239, CEY00_Acc19252, CEY00_Acc19271, CEY00_Acc19340, CEY00_Acc19368, CEY00_Acc19374, CEY00_Acc19380, CEY00_Acc19390, CEY00_Acc19397, CEY00_Acc19504, CEY00_Acc19511, CEY00_Acc19571, CEY00_Acc19589, CEY00_Acc19609, CEY00_Acc19715, CEY00_Acc19723, CEY00_Acc19768, CEY00_Acc19795, CEY00_Acc19805, CEY00_Acc19838, CEY00_Acc19880, CEY00_Acc19909, CEY00_Acc19966, CEY00_Acc19977, CEY00_Acc20006, CEY00_Acc20020, CEY00_Acc20047, CEY00_Acc20054, CEY00_Acc20130, CEY00_Acc20137, CEY00_Acc20140, CEY00_Acc20141, CEY00_Acc20153, CEY00_Acc20167, CEY00_Acc20170, CEY00_Acc20294, CEY00_Acc20298, CEY00_Acc20337, CEY00_Acc20351, CEY00_Acc20485, CEY00_Acc20521, CEY00_Acc20530, CEY00_Acc20538, CEY00_Acc20548, CEY00_Acc20565, CEY00_Acc20575, CEY00_Acc20638, CEY00_Acc20673, CEY00_Acc20708, CEY00_Acc20710, CEY00_Acc20780, CEY00_Acc20784, CEY00_Acc20787, CEY00_Acc20809, CEY00_Acc20841, CEY00_Acc20855, CEY00_Acc20863, CEY00_Acc20875, CEY00_Acc20883, CEY00_Acc20905, CEY00_Acc20943, CEY00_Acc20944, CEY00_Acc20951, CEY00_Acc20993, CEY00_Acc21002, CEY00_Acc21013, CEY00_Acc21070, CEY00_Acc21088, CEY00_Acc21124, CEY00_Acc21137, CEY00_Acc21143, CEY00_Acc21147, CEY00_Acc21160, CEY00_Acc21171, CEY00_Acc21183, CEY00_Acc21198, CEY00_Acc21205, CEY00_Acc21213, CEY00_Acc21253, CEY00_Acc21254, CEY00_Acc21258, CEY00_Acc21272, CEY00_Acc21307, CEY00_Acc21311, CEY00_Acc21329, CEY00_Acc21356, CEY00_Acc21432, CEY00_Acc21456, CEY00_Acc21494, CEY00_Acc21511, CEY00_Acc21517, CEY00_Acc21563, CEY00_Acc21566, CEY00_Acc21567, CEY00_Acc21647, CEY00_Acc21655, CEY00_Acc21737, CEY00_Acc21750, CEY00_Acc21754, CEY00_Acc21764, CEY00_Acc21768, CEY00_Acc21773, CEY00_Acc21809, CEY00_Acc21836, CEY00_Acc21898, CEY00_Acc21926, CEY00_Acc21932, CEY00_Acc21942, CEY00_Acc21955, CEY00_Acc21988, CEY00_Acc22005, CEY00_Acc22022, CEY00_Acc22035, CEY00_Acc22057, CEY00_Acc22094, CEY00_Acc22108, CEY00_Acc22141, CEY00_Acc22149, CEY00_Acc22153, CEY00_Acc22169, CEY00_Acc22194, CEY00_Acc22236, CEY00_Acc22269, CEY00_Acc22279, CEY00_Acc22292, CEY00_Acc22295, CEY00_Acc22338, CEY00_Acc22379, CEY00_Acc22393, CEY00_Acc22427, CEY00_Acc22433, CEY00_Acc22438, CEY00_Acc22439, CEY00_Acc22456, CEY00_Acc22464, CEY00_Acc22468, CEY00_Acc22469, CEY00_Acc22516, CEY00_Acc22541, CEY00_Acc22545, CEY00_Acc22554, CEY00_Acc22563, CEY00_Acc22610, CEY00_Acc22643, CEY00_Acc22701, CEY00_Acc22724, CEY00_Acc22763, CEY00_Acc22781, CEY00_Acc22799, CEY00_Acc22821, CEY00_Acc22833, CEY00_Acc22834, CEY00_Acc22910, CEY00_Acc22990, CEY00_Acc23001, CEY00_Acc23028, CEY00_Acc23089, CEY00_Acc23099, CEY00_Acc23102, CEY00_Acc23105, CEY00_Acc23110, CEY00_Acc23112, CEY00_Acc23123, CEY00_Acc23130, CEY00_Acc23145, CEY00_Acc23154, CEY00_Acc23177, CEY00_Acc23235, CEY00_Acc23260, CEY00_Acc23266, CEY00_Acc23277, CEY00_Acc23331, CEY00_Acc23353, CEY00_Acc23357, CEY00_Acc23390, CEY00_Acc23391, CEY00_Acc23394, CEY00_Acc23407, CEY00_Acc23417, CEY00_Acc23425, CEY00_Acc23429, CEY00_Acc23451, CEY00_Acc23455, CEY00_Acc23491, CEY00_Acc23523, CEY00_Acc23524, CEY00_Acc23546, CEY00_Acc23564, CEY00_Acc23575, CEY00_Acc23580, CEY00_Acc23607, CEY00_Acc23630, CEY00_Acc23638, CEY00_Acc23662, CEY00_Acc23681, CEY00_Acc23715, CEY00_Acc23730, CEY00_Acc23734, CEY00_Acc23776, CEY00_Acc23809, CEY00_Acc23857, CEY00_Acc23862, CEY00_Acc23896, CEY00_Acc23904, CEY00_Acc23920, CEY00_Acc23930, CEY00_Acc24082, CEY00_Acc24100, CEY00_Acc24112, CEY00_Acc24189, CEY00_Acc24213, CEY00_Acc24233, CEY00_Acc24234, CEY00_Acc24242, CEY00_Acc24243, CEY00_Acc24245, CEY00_Acc24285, CEY00_Acc24293, CEY00_Acc24313, CEY00_Acc24318, CEY00_Acc24323, CEY00_Acc24382, CEY00_Acc24393, CEY00_Acc24460, CEY00_Acc24472, CEY00_Acc24515, CEY00_Acc24621, CEY00_Acc24676, CEY00_Acc24694, CEY00_Acc24697, CEY00_Acc24757, CEY00_Acc24765, CEY00_Acc24788, CEY00_Acc24925, CEY00_Acc24926, CEY00_Acc24927, CEY00_Acc24943, CEY00_Acc24970, CEY00_Acc24982, CEY00_Acc24995, CEY00_Acc25010, CEY00_Acc25022, CEY00_Acc25125, CEY00_Acc25157, CEY00_Acc25160, CEY00_Acc25227, CEY00_Acc25233, CEY00_Acc25256, CEY00_Acc25332, CEY00_Acc25345, CEY00_Acc25350, CEY00_Acc25376, CEY00_Acc25381, CEY00_Acc25430, CEY00_Acc25497, CEY00_Acc25533, CEY00_Acc25546, CEY00_Acc25556, CEY00_Acc25558, CEY00_Acc25569, CEY00_Acc25589, CEY00_Acc25593, CEY00_Acc25601, CEY00_Acc25618, CEY00_Acc25634, CEY00_Acc25637, CEY00_Acc25647, CEY00_Acc25651, CEY00_Acc25764, CEY00_Acc25802, CEY00_Acc25810, CEY00_Acc25813, CEY00_Acc25835, CEY00_Acc25840, CEY00_Acc25841, CEY00_Acc25894, CEY00_Acc25919, CEY00_Acc25944, CEY00_Acc26007, CEY00_Acc26015, CEY00_Acc26016, CEY00_Acc26092, CEY00_Acc26121, CEY00_Acc26131, CEY00_Acc26170, CEY00_Acc26173, CEY00_Acc26206, CEY00_Acc26214, CEY00_Acc26226, CEY00_Acc26228, CEY00_Acc26268, CEY00_Acc26270, CEY00_Acc26271, CEY00_Acc26320, CEY00_Acc26323, CEY00_Acc26426, CEY00_Acc26434, CEY00_Acc26444, CEY00_Acc26458, CEY00_Acc26490, CEY00_Acc26517, CEY00_Acc26523, CEY00_Acc26525, CEY00_Acc26536, CEY00_Acc26541, CEY00_Acc26550, CEY00_Acc26571, CEY00_Acc26577, CEY00_Acc26596, CEY00_Acc26626, CEY00_Acc26654, CEY00_Acc26684, CEY00_Acc26688, CEY00_Acc26695, CEY00_Acc26730, CEY00_Acc26744, CEY00_Acc26765, CEY00_Acc26779, CEY00_Acc26841, CEY00_Acc26853, CEY00_Acc26893, CEY00_Acc26927, CEY00_Acc26940, CEY00_Acc26946, CEY00_Acc26957, CEY00_Acc27004, CEY00_Acc27007, CEY00_Acc27045, CEY00_Acc27049, CEY00_Acc27093, CEY00_Acc27108, CEY00_Acc27256, CEY00_Acc27276, CEY00_Acc27294, CEY00_Acc27366, CEY00_Acc27369, CEY00_Acc27374, CEY00_Acc27409, CEY00_Acc27430, CEY00_Acc27485, CEY00_Acc27491, CEY00_Acc27506, CEY00_Acc27508, CEY00_Acc27513, CEY00_Acc27533, CEY00_Acc27540, CEY00_Acc27561, CEY00_Acc27607, CEY00_Acc27618, CEY00_Acc27641, CEY00_Acc27711, CEY00_Acc27716, CEY00_Acc27744, CEY00_Acc27751, CEY00_Acc27754, CEY00_Acc27779, CEY00_Acc27787, CEY00_Acc27801, CEY00_Acc27816, CEY00_Acc27817, CEY00_Acc27865, CEY00_Acc27892, CEY00_Acc27909, CEY00_Acc27922, CEY00_Acc27923, CEY00_Acc27953, CEY00_Acc27954, CEY00_Acc27970, CEY00_Acc27998, CEY00_Acc28020, CEY00_Acc28077, CEY00_Acc28121, CEY00_Acc28132, CEY00_Acc28146, CEY00_Acc28151, CEY00_Acc28166, CEY00_Acc28187, CEY00_Acc28255, CEY00_Acc28301, CEY00_Acc28319, CEY00_Acc28321, CEY00_Acc28328, CEY00_Acc28345, CEY00_Acc28360, CEY00_Acc28371, CEY00_Acc28398, CEY00_Acc28404, CEY00_Acc28412, CEY00_Acc28420, CEY00_Acc28439, CEY00_Acc28440, CEY00_Acc28447, CEY00_Acc28456, CEY00_Acc28458, CEY00_Acc28506, CEY00_Acc28585, CEY00_Acc28593, CEY00_Acc28600, CEY00_Acc28609, CEY00_Acc28665, CEY00_Acc28692, CEY00_Acc28732, CEY00_Acc28823, CEY00_Acc28841, CEY00_Acc28855, CEY00_Acc28862, CEY00_Acc28869, CEY00_Acc28884, CEY00_Acc28936, CEY00_Acc28946, CEY00_Acc28948, CEY00_Acc28967, CEY00_Acc29006, CEY00_Acc29018, CEY00_Acc29043, CEY00_Acc29049, CEY00_Acc29084, CEY00_Acc29093, CEY00_Acc29094, CEY00_Acc29159, CEY00_Acc29165, CEY00_Acc29178, CEY00_Acc29180, CEY00_Acc29181, CEY00_Acc29197, CEY00_Acc29208, CEY00_Acc29220, CEY00_Acc29250, CEY00_Acc29251, CEY00_Acc29265, CEY00_Acc29277, CEY00_Acc29290, CEY00_Acc29296, CEY00_Acc29310, CEY00_Acc29324, CEY00_Acc29340, CEY00_Acc29342, CEY00_Acc29437, CEY00_Acc29447, CEY00_Acc29469, CEY00_Acc29493, CEY00_Acc29508, CEY00_Acc29509, CEY00_Acc29532, CEY00_Acc29540, CEY00_Acc29558, CEY00_Acc29560, CEY00_Acc29568, CEY00_Acc29585, CEY00_Acc29618, CEY00_Acc29628, CEY00_Acc29638, CEY00_Acc29690, CEY00_Acc29705, CEY00_Acc29733, CEY00_Acc29738, CEY00_Acc29746, CEY00_Acc29764, CEY00_Acc29777, CEY00_Acc29787, CEY00_Acc29800, CEY00_Acc29812, CEY00_Acc29814, CEY00_Acc29818, CEY00_Acc29843, CEY00_Acc29846, CEY00_Acc29879, CEY00_Acc29906, CEY00_Acc29934, CEY00_Acc29936, CEY00_Acc30001, CEY00_Acc30014, CEY00_Acc30057, CEY00_Acc30117, CEY00_Acc30147, CEY00_Acc30158, CEY00_Acc30159, CEY00_Acc30246, CEY00_Acc30282, CEY00_Acc30292, CEY00_Acc30323, CEY00_Acc30325, CEY00_Acc30351, CEY00_Acc30363, CEY00_Acc30396, CEY00_Acc30398, CEY00_Acc30432, CEY00_Acc30455, CEY00_Acc30497, CEY00_Acc30536, CEY00_Acc30558, CEY00_Acc30565, CEY00_Acc30575, CEY00_Acc30583, CEY00_Acc30597, CEY00_Acc30611, CEY00_Acc30615, CEY00_Acc30626, CEY00_Acc30627, CEY00_Acc30633, CEY00_Acc30699, CEY00_Acc30700, CEY00_Acc30728, CEY00_Acc30759, CEY00_Acc30776, CEY00_Acc30791, CEY00_Acc30819, CEY00_Acc30843, CEY00_Acc30850, CEY00_Acc30876, CEY00_Acc30877, CEY00_Acc30916, CEY00_Acc30930, CEY00_Acc30932, CEY00_Acc30947, CEY00_Acc30948, CEY00_Acc31028, CEY00_Acc31125, CEY00_Acc31138, CEY00_Acc31177, CEY00_Acc31194, CEY00_Acc31196, CEY00_Acc31208, CEY00_Acc31344, CEY00_Acc31361, CEY00_Acc31396, CEY00_Acc31411, CEY00_Acc31453, CEY00_Acc31472, CEY00_Acc31566, CEY00_Acc31645, CEY00_Acc31648, CEY00_Acc31734, CEY00_Acc31735, CEY00_Acc31737, CEY00_Acc31812, CEY00_Acc31875, CEY00_Acc31876, CEY00_Acc31877, CEY00_Acc31878, CEY00_Acc31894, CEY00_Acc32028, CEY00_Acc32030, CEY00_Acc32048, CEY00_Acc32057, CEY00_Acc32113, CEY00_Acc32173, CEY00_Acc32206, CEY00_Acc32215, CEY00_Acc32236, CEY00_Acc32312, CEY00_Acc32335, CEY00_Acc32386, CEY00_Acc32391, CEY00_Acc32422, CEY00_Acc32432, CEY00_Acc32453, CEY00_Acc32455, CEY00_Acc32486, CEY00_Acc32487, CEY00_Acc32488, CEY00_Acc32497, CEY00_Acc32526, CEY00_Acc32551, CEY00_Acc32594, CEY00_Acc32619, CEY00_Acc32676, CEY00_Acc32705, CEY00_Acc32767, CEY00_Acc32804, CEY00_Acc32805, CEY00_Acc32822, CEY00_Acc32829, CEY00_Acc32882, CEY00_Acc32913, CEY00_Acc32935, CEY00_Acc33008, CEY00_Acc33016, CEY00_Acc33028, CEY00_Acc33054, CEY00_Acc33090, CEY00_Acc33109, CEY00_Acc33148, CEY00_Acc33149, CEY00_Acc33168, CEY00_Acc33205, CEY00_Acc33256, CEY00_Acc33294, CEY00_Acc33297, CEY00_Acc33309, CEY00_Acc33347, CEY00_Acc33355, CEY00_Acc33369, CEY00_Acc33379, CEY00_Acc33463, CEY00_Acc33470, CEY00_Acc33493, CEY00_Acc33494, CEY00_Acc33499, CEY00_Acc33503, CEY00_Acc33505, CEY00_Acc33537, CEY00_Acc33557, CEY00_Acc33572, CEY00_Acc33592, CEY00_Acc33626, CEY00_Acc33637, CEY00_Acc33657, CEY00_Acc33667, CEY00_Acc33679, CEY00_Acc33731, CEY00_Acc33771, DHQS, LDOX
Oryza sativa Japonica Group genes: RBOHE, RBOHF